# Protein biosynthesis > mRNA quality control > NGD No-Go Decay > DOM34-HBS1 aberrant mRNA detection complex > GTPase component HBS1/SPL33/SKI7

Organism: Petunia axillaris
Source: MapMan bin assignment (PLAZA 5.0)

Genes assigned to this bin (2):
- Peaxi162Scf00634g00037
- Peaxi162Scf00683g00036

Identifier: 17.3.3.1.2
Parent bin: Protein biosynthesis > mRNA quality control > NGD No-Go Decay > DOM34-HBS1 aberrant mRNA detection complex
